Cell Envelope Biosynthesis in Salinivibrio proteolyticus DSM 19052
Subsystem of EMBL GEMs Salinivibrio proteolyticus DSM 19052, a genome-scale metabolic model of Salinivibrio proteolyticus DSM 19052. It holds 119 reactions and 36 genes.
The model file names no subsystems; reactions are grouped by the subsystem or pathway that their identifiers have in BiGG, VMH, KEGG or MetaCyc, so a group may be only a fragment of its pathway.

reaction | equation | compartment | EC | gene rule | PMID
3-oxoacyl-[acyl-carrier-protein] reductase (n-C4:0) | Acetoacetyl-ACP + H+ + NADPH ⇌ (3R)-3-Hydroxyacyl-[acyl-carrier protein] + NADP+ | cytosol | 1.1.1.100 | WP_077455999.1 or WP_077674381.1 or WP_077674489.1 | -
3-hydroxyacyl-[acyl-carrier-protein] dehydratase (n-C4:0) | (3R)-3-Hydroxyacyl-[acyl-carrier protein] → But-2-enoyl-[acyl-carrier protein] + H2O | cytosol | 4.2.1.58 | WP_069587720.1 or WP_069588651.1 | -
Enoyl-[acyl-carrier-protein] reductase (NADH) (n-C4:0) | But-2-enoyl-[acyl-carrier protein] + H+ + NADH → Butyryl-ACP (n-C4:0ACP) + NAD+ | cytosol | 2.3.1.- | WP_077674388.1 | -
3-oxoacyl-[acyl-carrier-protein] synthase (n-C6:0) | Butyryl-ACP (n-C4:0ACP) + H+ + Malonyl-[acyl-carrier protein] → 3-Oxohexanoyl-[acyl-carrier protein] + Acyl carrier protein + CO2 | cytosol | 2.3.1.86 | WP_069589102.1 or WP_077674281.1 or WP_077674810.1 | -
3-oxoacyl-[acyl-carrier-protein] reductase (n-C6:0) | 3-Oxohexanoyl-[acyl-carrier protein] + H+ + NADPH ⇌ (R)-3-Hydroxyhexanoyl-[acyl-carrier protein] + NADP+ | cytosol | 2.3.1.86 | WP_077455999.1 or WP_077674381.1 or WP_077674489.1 | -
3-hydroxyacyl-[acyl-carrier-protein] dehydratase (n-C6:0) | (R)-3-Hydroxyhexanoyl-[acyl-carrier protein] → H2O + Trans-Hex-2-enoyl-[acyl-carrier protein] | cytosol | 4.2.1.59 | WP_069587720.1 or WP_069588651.1 | -
Enoyl-[acyl-carrier-protein] reductase (NADH) (n-C6:0) | H+ + NADH + Trans-Hex-2-enoyl-[acyl-carrier protein] → Hexanoyl-ACP (n-C6:0ACP) + NAD+ | cytosol | 2.3.1.- | WP_077674388.1 | -
3-oxoacyl-[acyl-carrier-protein] synthase (n-C8:0) | H+ + Hexanoyl-ACP (n-C6:0ACP) + Malonyl-[acyl-carrier protein] → 3-Oxooctanoyl-[acyl-carrier protein] + Acyl carrier protein + CO2 | cytosol | 2.3.1.86 | WP_069589102.1 or WP_077674281.1 or WP_077674810.1 | -
3-oxoacyl-[acyl-carrier-protein] reductase (n-C8:0) | 3-Oxooctanoyl-[acyl-carrier protein] + H+ + NADPH ⇌ (R)-3-Hydroxyoctanoyl-[acyl-carrier protein] + NADP+ | cytosol | 2.3.1.86 | WP_077455999.1 or WP_077674381.1 or WP_077674489.1 | -
3-hydroxyacyl-[acyl-carrier-protein] dehydratase (n-C8:0) | (R)-3-Hydroxyoctanoyl-[acyl-carrier protein] → H2O + Trans-Oct-2-enoyl-[acyl-carrier protein] | cytosol | 4.2.1.59 | WP_069587720.1 or WP_069588651.1 | -
Enoyl-[acyl-carrier-protein] reductase (NADH) (n-C8:0) | H+ + NADH + Trans-Oct-2-enoyl-[acyl-carrier protein] → NAD+ + Octanoyl-ACP (n-C8:0ACP) | cytosol | 2.3.1.- | WP_077674388.1 | -
3-oxoacyl-[acyl-carrier-protein] synthase (n-C10:0) | H+ + Malonyl-[acyl-carrier protein] + Octanoyl-ACP (n-C8:0ACP) → 3-Oxodecanoyl-[acyl-carrier protein] + Acyl carrier protein + CO2 | cytosol | 2.3.1.86 | WP_069589102.1 or WP_077674281.1 or WP_077674810.1 | -
3-oxoacyl-[acyl-carrier-protein] reductase (n-C10:0) | 3-Oxodecanoyl-[acyl-carrier protein] + H+ + NADPH ⇌ (R)-3-Hydroxydecanoyl-[acyl-carrier protein] + NADP+ | cytosol | 2.3.1.86 | WP_077455999.1 or WP_077674381.1 or WP_077674489.1 | -
3-hydroxyacyl-[acyl-carrier-protein] dehydratase (n-C10:0) | (R)-3-Hydroxydecanoyl-[acyl-carrier protein] → H2O + Trans-Dec-2-enoyl-[acyl-carrier protein] | cytosol | 4.2.1.59 | WP_069587720.1 or WP_069588651.1 | -
Enoyl-[acyl-carrier-protein] reductase (NADH) (n-C10:0) | H+ + NADH + Trans-Dec-2-enoyl-[acyl-carrier protein] → Decanoyl-ACP (n-C10:0ACP) + NAD+ | cytosol | 2.3.1.- | WP_077674388.1 | -
3-oxoacyl-[acyl-carrier-protein] synthase (n-C12:0) | Decanoyl-ACP (n-C10:0ACP) + H+ + Malonyl-[acyl-carrier protein] → 3-Oxododecanoyl-[acyl-carrier protein] + Acyl carrier protein + CO2 | cytosol | 2.3.1.86 | WP_069589102.1 or WP_077674281.1 or WP_077674810.1 | -
3-oxoacyl-[acyl-carrier-protein] reductase (n-C12:0) | 3-Oxododecanoyl-[acyl-carrier protein] + H+ + NADPH ⇌ (R)-3-Hydroxydodecanoyl-[acyl-carrier protein] + NADP+ | cytosol | 2.3.1.86 | WP_077455999.1 or WP_077674381.1 or WP_077674489.1 | -
3-hydroxyacyl-[acyl-carrier-protein] dehydratase (n-C12:0) | (R)-3-Hydroxydodecanoyl-[acyl-carrier protein] → H2O + Trans-Dodec-2-enoyl-[acyl-carrier protein] | cytosol | 4.2.1.59 | WP_069587720.1 or WP_069588651.1 | -
Enoyl-[acyl-carrier-protein] reductase (NADH) (n-C12:0) | H+ + NADH + Trans-Dodec-2-enoyl-[acyl-carrier protein] → Dodecanoyl-ACP (n-C12:0ACP) + NAD+ | cytosol | 2.3.1.- | WP_077674388.1 | -
3-oxoacyl-[acyl-carrier-protein] synthase (n-C14:0) | Dodecanoyl-ACP (n-C12:0ACP) + H+ + Malonyl-[acyl-carrier protein] → 3-Oxotetradecanoyl-[acyl-carrier protein] + Acyl carrier protein + CO2 | cytosol | 2.3.1.86 | WP_069589102.1 or WP_077674281.1 or WP_077674810.1 | -
3-oxoacyl-[acyl-carrier-protein] reductase (n-C14:0) | 3-Oxotetradecanoyl-[acyl-carrier protein] + H+ + NADPH ⇌ (R)-3-Hydroxytetradecanoyl-[acyl-carrier protein] + NADP+ | cytosol | 2.3.1.86 | WP_077455999.1 or WP_077674381.1 or WP_077674489.1 | -
3-hydroxyacyl-[acyl-carrier-protein] dehydratase (n-C14:0) | (R)-3-Hydroxytetradecanoyl-[acyl-carrier protein] → H2O + Trans-Tetradec-2-enoyl-[acyl-carrier protein] | cytosol | 4.2.1.59 | WP_069587720.1 or WP_069588651.1 | -
Enoyl-[acyl-carrier-protein] reductase (NADH) (n-C14:0) | H+ + NADH + Trans-Tetradec-2-enoyl-[acyl-carrier protein] → Myristoyl-ACP (n-C14:0ACP) + NAD+ | cytosol | 2.3.1.- | WP_077674388.1 | -
3-oxoacyl-[acyl-carrier-protein] synthase (n-C16:0) | H+ + Malonyl-[acyl-carrier protein] + Myristoyl-ACP (n-C14:0ACP) → 3-Oxohexadecanoyl-[acyl-carrier protein] + Acyl carrier protein + CO2 | cytosol | 2.3.1.86 | WP_069589102.1 or WP_077674281.1 or WP_077674810.1 | -
3-oxoacyl-[acyl-carrier-protein] reductase (n-C16:0) | 3-Oxohexadecanoyl-[acyl-carrier protein] + H+ + NADPH ⇌ R-3-hydroxypalmitoyl-[acyl-carrier protein] + NADP+ | cytosol | 2.3.1.86 | WP_077455999.1 or WP_077674381.1 or WP_077674489.1 | -
3-hydroxyacyl-[acyl-carrier-protein] dehydratase (n-C16:0) | R-3-hydroxypalmitoyl-[acyl-carrier protein] → H2O + Trans-Hexadec-2-enoyl-[acyl-carrier protein] | cytosol | 4.2.1.59 | WP_069587720.1 or WP_069588651.1 | -
Enoyl-[acyl-carrier-protein] reductase (NADH) (n-C16:0) | H+ + NADH + Trans-Hexadec-2-enoyl-[acyl-carrier protein] → NAD+ + Palmitoyl-ACP (n-C16:0ACP) | cytosol | 1.3.1.9 | WP_077674388.1 | -
3-oxoacyl-[acyl-carrier-protein] synthase (n-C18:0) | H+ + Malonyl-[acyl-carrier protein] + Palmitoyl-ACP (n-C16:0ACP) → 3-Oxooctadecanoyl-[acyl-carrier protein] + Acyl carrier protein + CO2 | cytosol | 2.3.1.41 | WP_069589102.1 or WP_077674281.1 or WP_077674810.1 | -
3-oxoacyl-[acyl-carrier-protein] reductase (n-C18:0) | 3-Oxooctadecanoyl-[acyl-carrier protein] + H+ + NADPH ⇌ (R)-3-Hydroxyoctadecanoyl-[acyl-carrier protein] + NADP+ | cytosol | 1.1.1.100 | WP_077455999.1 or WP_077674381.1 or WP_077674489.1 | -
3-hydroxyacyl-[acyl-carrier-protein] dehydratase (n-C18:0) | (R)-3-Hydroxyoctadecanoyl-[acyl-carrier protein] → H2O + Trans-octadec-2-enoyl-[acyl-carrier protein] | cytosol | 4.2.1.61 | WP_069587720.1 or WP_069588651.1 | -
Enoyl-[acyl-carrier-protein] reductase (NADH) (n-C18:0) | H+ + NADH + Trans-octadec-2-enoyl-[acyl-carrier protein] → NAD+ + Octadecanoyl-ACP (n-C18:0ACP) | cytosol | 1.3.1.9 | WP_077674388.1 | -
Enoyl-[acyl-carrier-protein] reductase (NADPH) (n-C18:0) | H+ + NADPH + Trans-octadec-2-enoyl-[acyl-carrier protein] → NADP+ + Octadecanoyl-ACP (n-C18:0ACP) | cytosol | 1.3.1.10 | WP_077674388.1 | -
Acyl-[acyl-carrier-protein] synthetase (n-C14:0) | Acyl carrier protein + ATP + Tetradecanoate (n-C14:0) → AMP + Myristoyl-ACP (n-C14:0ACP) + Diphosphate | cytosol | 6.2.1.20 | WP_077674252.1 or WP_077676277.1 | -
Acyl-[acyl-carrier-protein] synthetase  (n-C14:1) | Acyl carrier protein + ATP + Tetradecenoate (n-C14:1) → AMP + Diphosphate + Cis-tetradec-7-enoyl-[acyl-carrier protein] (n-C14:1) | cytosol | 6.2.1.20 | WP_077674252.1 or WP_077676277.1 | -
3-oxoacyl-[acyl-carrier-protein] synthase (n-C16:1) | H+ + Malonyl-[acyl-carrier protein] + Cis-tetradec-7-enoyl-[acyl-carrier protein] (n-C14:1) → 3-oxo-cis-palm-9-eoyl-[acyl-carrier protein] + Acyl carrier protein + CO2 | cytosol | 2.3.1.41 | WP_077674281.1 or WP_077674810.1 | -
3-oxoacyl-[acyl-carrier-protein] reductase (n-C16:1) | 3-oxo-cis-palm-9-eoyl-[acyl-carrier protein] + H+ + NADPH → (R)-3-hydroxy-cis-palm-9-eoyl-[acyl-carrier protein] + NADP+ | cytosol | 1.1.1.100 | WP_077455999.1 or WP_077674381.1 or WP_077674489.1 | -
3-hydroxyacyl-[acyl-carrier-protein] dehydratase (n-C16:1) | (R)-3-hydroxy-cis-palm-9-eoyl-[acyl-carrier protein] → H2O + Trans-3-cis-9-palmitoleoyl-[acyl-carrier protein] | cytosol | 4.2.1.61 | WP_069587720.1 or WP_069588651.1 | -
Enoyl-[acyl-carrier-protein] reductase (NADH) (n-C16:1) | H+ + NADH + Trans-3-cis-9-palmitoleoyl-[acyl-carrier protein] → Cis-hexadec-9-enoyl-[acyl-carrier protein] (n-C16:1) + NAD+ | cytosol | 1.3.1.9 | WP_077674388.1 | -
3-oxoacyl-[acyl-carrier-protein] synthase (n-C18:1) | H+ + Cis-hexadec-9-enoyl-[acyl-carrier protein] (n-C16:1) + Malonyl-[acyl-carrier protein] → 3-oxo-cis-vacc-11-enoyl-[acyl-carrier protein] + Acyl carrier protein + CO2 | cytosol | 2.3.1.179 | WP_069589102.1 or WP_077674281.1 or WP_077674810.1 | -
3-oxoacyl-[acyl-carrier-protein] reductase (n-C18:1) | 3-oxo-cis-vacc-11-enoyl-[acyl-carrier protein] + H+ + NADPH → (R)-3-hydroxy-cis-vacc-11-enoyl-[acyl-carrier protein] + NADP+ | cytosol | 1.1.1.100 | WP_077455999.1 or WP_077674381.1 or WP_077674489.1 | -
3-hydroxyacyl-[acyl-carrier-protein] dehydratase (n-C18:1) | (R)-3-hydroxy-cis-vacc-11-enoyl-[acyl-carrier protein] → H2O + Trans-3-cis-11-vacceoyl-[acyl-carrier protein] | cytosol | 4.2.1.61 | WP_069587720.1 or WP_069588651.1 | -
Enoyl-[acyl-carrier-protein] reductase (NADH) (n-C18:1) | H+ + NADH + Trans-3-cis-11-vacceoyl-[acyl-carrier protein] → NAD+ + Cis-octadec-11-enoyl-[acyl-carrier protein] (n-C18:1) | cytosol | 1.3.1.9 | WP_077674388.1 | -
Enoyl-[acyl-carrier-protein] reductase (NADPH) (n-C18:1) | H+ + NADPH + Trans-3-cis-11-vacceoyl-[acyl-carrier protein] → NADP+ + Cis-octadec-11-enoyl-[acyl-carrier protein] (n-C18:1) | cytosol | 1.3.1.10 | WP_077674388.1 | -
Acyl-[acyl-carrier-protein] synthetase  (n-C16:0) | Acyl carrier protein + ATP + Hexadecanoate (n-C16:0) → AMP + Palmitoyl-ACP (n-C16:0ACP) + Diphosphate | cytosol | 6.2.1.20 | WP_077674252.1 or WP_077676277.1 | -
Acyl-[acyl-carrier-protein] synthetase  (n-C16:1) | Acyl carrier protein + ATP + Hexadecenoate (n-C16:1) → AMP + Cis-hexadec-9-enoyl-[acyl-carrier protein] (n-C16:1) + Diphosphate | cytosol | - | WP_077674252.1 or WP_077676277.1 | -
Acyl-[acyl-carrier-protein] synthetase  (n-C18:1) | Acyl carrier protein + ATP + Octadecenoate (n-C18:1) → AMP + Cis-octadec-11-enoyl-[acyl-carrier protein] (n-C18:1) + Diphosphate | cytosol | - | WP_077674252.1 or WP_077676277.1 | -
Acyl-[acyl-carrier-protein] synthetase  (n-C18:0) | Acyl carrier protein + ATP + Octadecanoate (n-C18:0) → AMP + Octadecanoyl-ACP (n-C18:0ACP) + Diphosphate | cytosol | 6.2.1.20 | WP_077674252.1 or WP_077676277.1 | -
Acyl-[acyl-carrier-protein] synthetase  (n-C12:0) | Acyl carrier protein + ATP + Dodecanoate (n-C12:0) → AMP + Dodecanoyl-ACP (n-C12:0ACP) + Diphosphate | cytosol | 6.2.1. | WP_077674252.1 or WP_077676277.1 | -
Acyl-[acyl-carrier-protein] synthetase  (n-C10:0) | Acyl carrier protein + ATP + Decanoate (n-C10:0) → AMP + Decanoyl-ACP (n-C10:0ACP) + Diphosphate | cytosol | 6.2.1.20 | WP_077674252.1 or WP_077676277.1 | -
Acyl-[acyl-carrier-protein] synthetase  (n-C8:0) | Acyl carrier protein + ATP + Octanoate (n-C8:0) → AMP + Octanoyl-ACP (n-C8:0ACP) + Diphosphate | cytosol | 6.2.1. | WP_077674252.1 or WP_077676277.1 | -
Enoyl-[acyl-carrier-protein] reductase (NADPH) (n-C16:1) | H+ + NADPH + Trans-3-cis-9-palmitoleoyl-[acyl-carrier protein] → Cis-hexadec-9-enoyl-[acyl-carrier protein] (n-C16:1) + NADP+ | cytosol | 1.3.1.10 | WP_077674388.1 | -
Enoyl-[acyl-carrier-protein] reductase (NADPH) (n-C16:0) | H+ + NADPH + Trans-Hexadec-2-enoyl-[acyl-carrier protein] → NADP+ + Palmitoyl-ACP (n-C16:0ACP) | cytosol | 1.3.1.10 | WP_077674388.1 | -
Enoyl-[acyl-carrier-protein] reductase (NADPH) (n-C14:0) | H+ + NADPH + Trans-Tetradec-2-enoyl-[acyl-carrier protein] → Myristoyl-ACP (n-C14:0ACP) + NADP+ | cytosol | 2.3.1.86 | WP_077674388.1 | -
Enoyl-[acyl-carrier-protein] reductase (NADPH) (n-C12:0) | H+ + NADPH + Trans-Dodec-2-enoyl-[acyl-carrier protein] → Dodecanoyl-ACP (n-C12:0ACP) + NADP+ | cytosol | 2.3.1.86 | WP_077674388.1 | -
Enoyl-[acyl-carrier-protein] reductase (NADPH) (n-C10:0) | H+ + NADPH + Trans-Dec-2-enoyl-[acyl-carrier protein] → Decanoyl-ACP (n-C10:0ACP) + NADP+ | cytosol | 2.3.1.86 | WP_077674388.1 | -
Trans-2-decenoyl-ACP isomerase | Trans-Dec-2-enoyl-[acyl-carrier protein] ⇌ Cis-dec-3-enoyl-[acyl-carrier protein] (n-C10:1) | cytosol | - | WP_069587720.1 | -
3-oxoacyl-[acyl-carrier-protein] synthase (n-C12:1) | Cis-dec-3-enoyl-[acyl-carrier protein] (n-C10:1) + H+ + Malonyl-[acyl-carrier protein] → 3-oxo-cis-dodec-5-enoyl-[acyl-carrier protein] + Acyl carrier protein + CO2 | cytosol | 2.3.1.41 | WP_077674281.1 or WP_077674810.1 | -
3-oxoacyl-[acyl-carrier-protein] reductase (n-C12:1) | 3-oxo-cis-dodec-5-enoyl-[acyl-carrier protein] + H+ + NADPH → (R)-3-hydroxy-cis-dodec-5-enoyl-[acyl-carrier protein] + NADP+ | cytosol | 1.1.1.100 | WP_077455999.1 or WP_077674381.1 or WP_077674489.1 | -
3-hydroxyacyl-[acyl-carrier-protein] dehydratase (n-C12:1) | (R)-3-hydroxy-cis-dodec-5-enoyl-[acyl-carrier protein] → H2O + Trans-3-cis-5-dodecenoyl-[acyl-carrier protein] | cytosol | 4.2.1.61 | WP_069587720.1 or WP_069588651.1 | -
Enoyl-[acyl-carrier-protein] reductase (NADH) (n-C12:1) | H+ + NADH + Trans-3-cis-5-dodecenoyl-[acyl-carrier protein] → Cis-dodec-5-enoyl-[acyl-carrier protein] (n-C12:1) + NAD+ | cytosol | 1.3.1.9 | WP_077674388.1 | -
3-oxoacyl-[acyl-carrier-protein] synthase (n-C14:1) | Cis-dodec-5-enoyl-[acyl-carrier protein] (n-C12:1) + H+ + Malonyl-[acyl-carrier protein] → 3-oxo-cis-myristol-7-eoyl-[acyl-carrier protein] + Acyl carrier protein + CO2 | cytosol | 2.3.1.41 | WP_077674281.1 or WP_077674810.1 | -
3-oxoacyl-[acyl-carrier-protein] reductase (n-C14:1) | 3-oxo-cis-myristol-7-eoyl-[acyl-carrier protein] + H+ + NADPH → (R)-3-hydroxy-cis-myristol-7-eoyl-[acyl-carrier protein] + NADP+ | cytosol | 1.1.1.100 | WP_077455999.1 or WP_077674381.1 or WP_077674489.1 | -
3-hydroxyacyl-[acyl-carrier-protein] dehydratase (n-C14:1) | (R)-3-hydroxy-cis-myristol-7-eoyl-[acyl-carrier protein] → H2O + Trans-3-cis-7-myristoleoyl-[acyl-carrier protein] | cytosol | 4.2.1.61 | WP_069587720.1 or WP_069588651.1 | -
Enoyl-[acyl-carrier-protein] reductase (NADH) (n-C14:1) | H+ + NADH + Trans-3-cis-7-myristoleoyl-[acyl-carrier protein] → NAD+ + Cis-tetradec-7-enoyl-[acyl-carrier protein] (n-C14:1) | cytosol | 1.3.1.9 | WP_077674388.1 | -
Enoyl-[acyl-carrier-protein] reductase (NADPH) (n-C14:1) | H+ + NADPH + Trans-3-cis-7-myristoleoyl-[acyl-carrier protein] → NADP+ + Cis-tetradec-7-enoyl-[acyl-carrier protein] (n-C14:1) | cytosol | 1.3.1.10 | WP_077674388.1 | -
Enoyl-[acyl-carrier-protein] reductase (NADPH) (n-C12:1) | H+ + NADPH + Trans-3-cis-5-dodecenoyl-[acyl-carrier protein] → Cis-dodec-5-enoyl-[acyl-carrier protein] (n-C12:1) + NADP+ | cytosol | 1.3.1.10 | WP_077674388.1 | -
Enoyl-[acyl-carrier-protein] reductase (NADPH) (n-C8:0) | H+ + NADPH + Trans-Oct-2-enoyl-[acyl-carrier protein] → NADP+ + Octanoyl-ACP (n-C8:0ACP) | cytosol | 2.3.1.86 | WP_077674388.1 | -
Enoyl-[acyl-carrier-protein] reductase (NADPH) (n-C6:0) | H+ + NADPH + Trans-Hex-2-enoyl-[acyl-carrier protein] → Hexanoyl-ACP (n-C6:0ACP) + NADP+ | cytosol | 2.3.1.86 | WP_077674388.1 | -
Enoyl-[acyl-carrier-protein] reductase (NADPH) (n-C4:0) | But-2-enoyl-[acyl-carrier protein] + H+ + NADPH → Butyryl-ACP (n-C4:0ACP) + NADP+ | cytosol | 2.3.1.86 | WP_077674388.1 | -
D-alanine-D-alanine ligase (reversible) | 2 D-Alanine + ATP ⇌ ADP + D-Alanyl-D-alanine + H+ + Phosphate | cytosol | 6.3.2.4 | WP_077675260.1 | -
UDP-N-acetylmuramoyl-L-alanyl-D-glutamyl-meso-2,6-diaminopimeloyl-D-alanyl-D-alanine synthetase | D-Alanyl-D-alanine + ATP + UDP-N-acetylmuramoyl-L-alanyl-D-gamma-glutamyl-meso-2,6-diaminopimelate → ADP + H+ + Phosphate + UDP-N-acetylmuramoyl-L-alanyl-D-glutamyl-meso-2,6-diaminopimeloyl-D-alanyl-D-alanine | cytosol | 6.3.2.10 | WP_077674949.1 | -
Phospho-N-acetylmuramoyl-pentapeptide-transferase (meso-2,6-diaminopimelate) | Undecaprenyl phosphate + UDP-N-acetylmuramoyl-L-alanyl-D-glutamyl-meso-2,6-diaminopimeloyl-D-alanyl-D-alanine → Undecaprenyl-diphospho-N-acetylmuramoyl-L-alanyl-D-glutamyl-meso-2,6-diaminopimeloyl-D-alanyl-D-alanine + UMP | cytosol | 2.7.8.13 | WP_069586596.1 | -
UDP-N-acetylglucosamine-N-acetylmuramyl-(pentapeptide)pyrophosphoryl-undecaprenol N-acetylglucosamine transferase | UDP-N-acetyl-D-glucosamine + Undecaprenyl-diphospho-N-acetylmuramoyl-L-alanyl-D-glutamyl-meso-2,6-diaminopimeloyl-D-alanyl-D-alanine → H+ + Undecaprenyl-diphospho-N-acetylmuramoyl-(N-acetylglucosamine)-L-ala-D-glu-meso-2,6-diaminopimeloyl-D-ala-D-ala + UDP | cytosol | 2.4.1.227 | WP_077674951.1 | -
Fatty-acid-CoA ligase (decanoate transport via vectoral Co-A coupling) | ATP [cytosol] + CoA [cytosol] + Decanoate (n-C10:0) [periplasm] + H+ [periplasm] → AMP [cytosol] + Decanoyl-CoA (n-C10:0CoA) [cytosol] + H+ [cytosol] + Diphosphate [cytosol] | several | - | WP_077675317.1 or WP_077676025.1 | -
Fatty-acid-CoA thioesterase (decanoate) | Decanoyl-CoA (n-C10:0CoA) + H2O → CoA + Decanoate (n-C10:0) + H+ | cytosol | 3.1.2.2 | WP_077675382.1 | -
Fatty-acid-CoA ligase (dodecanoate transport via vectoral Co-A coupling) | ATP [cytosol] + CoA [cytosol] + Dodecanoate (n-C12:0) [periplasm] + H+ [periplasm] → AMP [cytosol] + Dodecanoyl-CoA (n-C12:0CoA) [cytosol] + H+ [cytosol] + Diphosphate [cytosol] | several | - | WP_077675317.1 or WP_077676025.1 | -
Fatty-acid-CoA thioesterase (dodecanoate) | Dodecanoyl-CoA (n-C12:0CoA) + H2O → CoA + Dodecanoate (n-C12:0) + H+ | cytosol | 3.1.2.2 | WP_077675382.1 | -
Fatty-acid-CoA ligase (tetradecanoate transport via vectoral Co-A coupling) | ATP [cytosol] + CoA [cytosol] + H+ [periplasm] + Tetradecanoate (n-C14:0) [periplasm] → AMP [cytosol] + H+ [cytosol] + Diphosphate [cytosol] + Tetradecanoyl-CoA (n-C14:0CoA) [cytosol] | several | - | WP_077675317.1 or WP_077676025.1 | -
Fatty-acid-CoA thioesterase (tetradecanoate) | H2O + Tetradecanoyl-CoA (n-C14:0CoA) → CoA + H+ + Tetradecanoate (n-C14:0) | cytosol | 3.1.2.2 | WP_069590096.1 or WP_077675382.1 | -
Fatty-acid-CoA ligase (tetradecenoate transport via vectoral Co-A coupling) | ATP [cytosol] + CoA [cytosol] + H+ [periplasm] + Tetradecenoate (n-C14:1) [periplasm] → AMP [cytosol] + H+ [cytosol] + Diphosphate [cytosol] + Tetradecenoyl-CoA (n-C14:1CoA) [cytosol] | several | - | WP_077675317.1 or WP_077676025.1 | -
Fatty-acid-CoA thioesterase (tetradecenoate) | H2O + Tetradecenoyl-CoA (n-C14:1CoA) → CoA + H+ + Tetradecenoate (n-C14:1) | cytosol | - | WP_077675382.1 | -
Fatty-acid-CoA ligase (hexadecanoate transport via vectoral Co-A coupling) | ATP [cytosol] + CoA [cytosol] + H+ [periplasm] + Hexadecanoate (n-C16:0) [periplasm] → AMP [cytosol] + H+ [cytosol] + Palmitoyl-CoA (n-C16:0CoA) [cytosol] + Diphosphate [cytosol] | several | - | WP_077675317.1 or WP_077676025.1 | -
Fatty-acid-CoA thioesterase (hexadecanoate) | H2O + Palmitoyl-CoA (n-C16:0CoA) → CoA + H+ + Hexadecanoate (n-C16:0) | cytosol | 3.1.2.22 | WP_069590096.1 or WP_077675382.1 | -
Fatty-acid-CoA ligase (hexadecenoate transport via vectoral Co-A coupling) | ATP [cytosol] + CoA [cytosol] + H+ [periplasm] + Hexadecenoate (n-C16:1) [periplasm] → AMP [cytosol] + H+ [cytosol] + Hexadecenoyl-CoA (n-C16:1CoA) [cytosol] + Diphosphate [cytosol] | several | - | WP_077675317.1 or WP_077676025.1 | -
Fatty-acid-CoA thioesterase (hexadecenoate) | H2O + Hexadecenoyl-CoA (n-C16:1CoA) → CoA + H+ + Hexadecenoate (n-C16:1) | cytosol | - | WP_069590096.1 or WP_077675382.1 | -
Fatty-acid-CoA ligase (octadecanoate transport via vectoral Co-A coupling) | ATP [cytosol] + CoA [cytosol] + H+ [periplasm] + Octadecanoate (n-C18:0) [periplasm] → AMP [cytosol] + H+ [cytosol] + Diphosphate [cytosol] + Stearoyl-CoA (n-C18:0CoA) [cytosol] | several | - | WP_077675317.1 or WP_077676025.1 | -
Fatty-acid-CoA thioesterase (octadecanoate) | H2O + Stearoyl-CoA (n-C18:0CoA) → CoA + H+ + Octadecanoate (n-C18:0) | cytosol | 3.1.2.2 | WP_077675382.1 | -
Fatty-acid-CoA ligase (octadecenoate transport via vectoral Co-A coupling) | ATP [cytosol] + CoA [cytosol] + H+ [periplasm] + Octadecenoate (n-C18:1) [periplasm] → AMP [cytosol] + H+ [cytosol] + Octadecenoyl-CoA (n-C18:1CoA) [cytosol] + Diphosphate [cytosol] | several | - | WP_077675317.1 or WP_077676025.1 | -
Fatty-acid-CoA thioesterase (octadecenoate) | H2O + Octadecenoyl-CoA (n-C18:1CoA) → CoA + H+ + Octadecenoate (n-C18:1) | cytosol | - | WP_077675382.1 | -
Fatty-acid-CoA ligase (hexanoate transport via vectoral Co-A coupling) | ATP [cytosol] + CoA [cytosol] + H+ [periplasm] + Hexanoate (n-C6:0) [periplasm] → AMP [cytosol] + H+ [cytosol] + Hexanoyl-CoA (n-C6:0CoA) [cytosol] + Diphosphate [cytosol] | several | - | WP_077675317.1 or WP_077676025.1 | -
Fatty-acid-CoA thioesterase (hexanoate) | H2O + Hexanoyl-CoA (n-C6:0CoA) → CoA + H+ + Hexanoate (n-C6:0) | cytosol | - | WP_077675382.1 | -
Fatty-acid-CoA ligase (octanoate transport via vectoral Co-A coupling) | ATP [cytosol] + CoA [cytosol] + H+ [periplasm] + Octanoate (n-C8:0) [periplasm] → AMP [cytosol] + H+ [cytosol] + Octanoyl-CoA (n-C8:0CoA) [cytosol] + Diphosphate [cytosol] | several | - | WP_077675317.1 or WP_077676025.1 | -
Fatty-acid-CoA thioesterase (octanoate) | H2O + Octanoyl-CoA (n-C8:0CoA) → CoA + H+ + Octanoate (n-C8:0) | cytosol | - | WP_077675382.1 | -
Glucosamine-1-phosphate N-acetyltransferase | Acetyl-CoA + D-Glucosamine 1-phosphate → N-Acetyl-D-glucosamine 1-phosphate + CoA + H+ | cytosol | 2.3.1.157 | WP_077675915.1 | -
UDP-N-acetylglucosamine diphosphorylase | N-Acetyl-D-glucosamine 1-phosphate + H+ + UTP → Diphosphate + UDP-N-acetyl-D-glucosamine | cytosol | 2.7.7.23 | WP_077675915.1 | -
UDP-N-acetylglucosamine:undecaprenylphosphate N-acetylglucosamine -1-phosphate transferase | UDP-N-acetyl-D-glucosamine + Undecaprenyl phosphate → UMP + Undecaprenyl diphospho N-acetyl-glucosamine | cytosol | - | - | -
UDP-N-acetylglucosamine 1-carboxyvinyltransferase | Phosphoenolpyruvate + UDP-N-acetyl-D-glucosamine → Phosphate + UDP-N-acetyl-3-O-(1-carboxyvinyl)-D-glucosamine | cytosol | 2.5.1.7 | WP_077676380.1 | -
UDP-N-acetylenolpyruvoylglucosamine reductase | H+ + NADPH + UDP-N-acetyl-3-O-(1-carboxyvinyl)-D-glucosamine → NADP+ + UDP-N-acetylmuramate | cytosol | 1.3.1.98 | WP_077676453.1 | -
UDP-N-acetylmuramoyl-L-alanine synthetase | L-Alanine + ATP + UDP-N-acetylmuramate → ADP + H+ + Phosphate + UDP-N-acetylmuramoyl-L-alanine | cytosol | 6.3.2.8 | WP_077662349.1 | -
UDP-N-acetylmuramoyl-L-alanyl-D-glutamate synthetase | ATP + D-Glutamate + UDP-N-acetylmuramoyl-L-alanine → ADP + H+ + Phosphate + UDP-N-acetylmuramoyl-L-alanyl-D-glutamate | cytosol | 6.3.2.9 | WP_077674950.1 | -
UDP-N-acetylmuramoyl-L-alanyl-D-glutamyl-meso-2,6-diaminopimelate synthetase | Meso-2,6-Diaminoheptanedioate + ATP + UDP-N-acetylmuramoyl-L-alanyl-D-glutamate → ADP + H+ + Phosphate + UDP-N-acetylmuramoyl-L-alanyl-D-gamma-glutamyl-meso-2,6-diaminopimelate | cytosol | 6.3.2.13 | WP_077674948.1 | -
Glucose-1-phosphate thymidylyltransferase | DTTP + D-Glucose 1-phosphate + H+ → DTDPglucose + Diphosphate | cytosol | 2.7.7.24 | WP_077676433.1 | -
DTDPglucose 4,6-dehydratase | DTDPglucose → DTDP-4-dehydro-6-deoxy-D-glucose + H2O | cytosol | 4.2.1.46 | WP_025738853.1 or WP_077676434.1 | -
DTDP-4-dehydrorhamnose 3,5-epimerase | DTDP-4-dehydro-6-deoxy-D-glucose → DTDP-4-dehydro-6-deoxy-L-mannose | cytosol | 5.1.3.13 | - | -
DTDP-4-dehydrorhamnose reductase | DTDP-4-dehydro-6-deoxy-L-mannose + H+ + NADPH → DTDP-L-rhamnose + NADP+ | cytosol | 1.1.1.133 | - | -
UTP-glucose-1-phosphate uridylyltransferase (irreversible) | D-Glucose 1-phosphate + H+ + UTP → Diphosphate + UDPglucose | cytosol | 2.7.7.9 | WP_069588192.1 | -
UDPglucose 6-dehydrogenase | H2O + 2 NAD+ + UDPglucose → 3 H+ + 2 NADH + UDP-D-glucuronate | cytosol | 1.1.1.22 | WP_077676435.1 | -
Glutamine-fructose-6-phosphate transaminase | D-Fructose 6-phosphate + L-Glutamine → D-Glucosamine 6-phosphate + L-Glutamate | cytosol | 2.6.1.16 | WP_069590698.1 | -
Phosphoglucosamine mutase | D-Glucosamine 1-phosphate ⇌ D-Glucosamine 6-phosphate | cytosol | 5.4.2.10 | WP_077675099.1 | -
Glutamate racemase | D-Glutamate ⇌ L-Glutamate | cytosol | 5.1.1.3 | WP_077675682.1 | -
Myo-inositol 1-phosphatase | H2O + 1D-myo-Inositol 1-phosphate → Myo-Inositol + Phosphate | cytosol | 3.1.3.25 | WP_077675500.1 | -
Phospholipase A (phosphatidylglycerol) | H2O + 0.02 Phosphatidylglycerol (Ecoli) → H+ + 0.36 Hexadecanoate (n-C16:0) + 0.07 Hexadecenoate (n-C16:1) + 0.5 Octadecenoate (n-C18:1) + 0.02 Tetradecanoate (n-C14:0) + 0.05 Tetradecenoate (n-C14:1) + 0.02 Acyl-glycerophosphoglycerol (E.coli) | cytosol | - | - | -
Lysophospholipase L (acyl-glycerophosphoglycerol) | H2O + 0.02 Acyl-glycerophosphoglycerol (E.coli) → Glycerophosphoglycerol + H+ + 0.36 Hexadecanoate (n-C16:0) + 0.07 Hexadecenoate (n-C16:1) + 0.5 Octadecenoate (n-C18:1) + 0.02 Tetradecanoate (n-C14:0) + 0.05 Tetradecenoate (n-C14:1) | cytosol | - | WP_069590264.1 | -
Phosphlipase A (phosphatidylethanolamine) | H2O + 0.02 Phosphatidylethanolamine (ecoli) → H+ + 0.36 Hexadecanoate (n-C16:0) + 0.07 Hexadecenoate (n-C16:1) + 0.5 Octadecenoate (n-C18:1) + 0.02 Tetradecanoate (n-C14:0) + 0.05 Tetradecenoate (n-C14:1) + 0.02 Acyl-glycerophosphoethanolamine (E.coli) | cytosol | - | - | -
Lysophospholipase L (acyl-glycerophosphoethanolamine) | H2O + 0.02 Acyl-glycerophosphoethanolamine (E.coli) → Sn-Glycero-3-phosphoethanolamine + H+ + 0.36 Hexadecanoate (n-C16:0) + 0.07 Hexadecenoate (n-C16:1) + 0.5 Octadecenoate (n-C18:1) + 0.02 Tetradecanoate (n-C14:0) + 0.05 Tetradecenoate (n-C14:1) | cytosol | - | WP_069590264.1 | -
Undecaprenyl-diphosphatase | H2O + Undecaprenyl diphosphate → H+ + Phosphate + Undecaprenyl phosphate | cytosol | - | WP_077676209.1 | -
Undecaprenyl-diphosphatase (periplasm) | H2O + Undecaprenyl diphosphate → H+ + Phosphate + Undecaprenyl phosphate | extracellular space | - | WP_077676209.1 | -
Undecaprenyl-diphosphatase (periplasm) | H2O + Undecaprenyl diphosphate → H+ + Phosphate + Undecaprenyl phosphate | periplasm | - | WP_077676209.1 | -
UDPgalactopyranose mutase | UDPgalactose → UDP-D-galacto-1,4-furanose | cytosol | 5.4.99.9 | - | -